A KEGG organism pathway
Organism: Virgibacillus salidurans (Prokaryotes > Bacteria > Bacilli > Virgibacillus)
Projected from a reference pathway through KEGG orthologs, so not all of it need apply to this organism.

Reactions:
  Succinate + Quinone => Fumarate + Hydroquinone. Quinone + Succinate <=> Hydroquinone + Fumarate (R02164, EC 1.3.5.1). Catalysed by succinate dehydrogenase flavoprotein subunit: sdhA (KFZ58_11250); succinate dehydrogenase iron-sulfur subunit: sdhB (KFZ58_11245); succinate dehydrogenase cytochrome b subunit: KFZ58_11255.

Other genes on the map:
  KFZ58_07855: NAD(P)/FAD-dependent oxidoreductase [K03885; EC 1.6.5.9]
  KFZ58_12155: NAD(P)/FAD-dependent oxidoreductase [K03885; EC 1.6.5.9]
  KFZ58_09655: ubiquinol-cytochrome c reductase iron-sulfur subunit [K03886; EC 7.1.1.8]
  KFZ58_09650: cytochrome b6 [K03887; EC 7.1.1.8]
  KFZ58_09645: c-type cytochrome [K03888; EC 7.1.1.8]
  KFZ58_04965: heme o synthase [K02257; EC 2.5.1.141]
  KFZ58_08215: heme o synthase [K02257; EC 2.5.1.141]
  ctaF (KFZ58_08235): cytochrome c oxidase subunit IVB [K02277; EC 7.1.1.9]
  KFZ58_08230: cytochrome (ubi)quinol oxidase subunit III [K02276; EC 7.1.1.9]
  ctaD (KFZ58_08225): cytochrome c oxidase subunit I [K02274; EC 7.1.1.9]
  KFZ58_06945: cytochrome c oxidase subunit II [K02275; EC 7.1.1.9]
  coxB (KFZ58_08220): cytochrome c oxidase subunit II [K02275; EC 7.1.1.9]
  KFZ58_08210: heme A synthase [K02259; EC 1.17.99.9]
  qoxC (KFZ58_15960): cytochrome aa3 quinol oxidase subunit III [K02828; EC 7.1.1.5]
  qoxB (KFZ58_15965): cytochrome aa3 quinol oxidase subunit I [K02827; EC 7.1.1.5]
  qoxA (KFZ58_15970): cytochrome aa3 quinol oxidase subunit II [K02826; EC 7.1.1.5]
  KFZ58_01895: cytochrome ubiquinol oxidase subunit I [K00425; EC 7.1.1.7]
  KFZ58_01900: cytochrome d ubiquinol oxidase subunit II [K00426; EC 7.1.1.7]
  atpA (KFZ58_16675): F0F1 ATP synthase subunit alpha [K02111; EC 7.1.2.2, 7.2.2.1]
  KFZ58_16670: F0F1 ATP synthase subunit gamma [K02115]
  KFZ58_16680: F0F1 ATP synthase subunit delta [K02113]
  KFZ58_16660: F0F1 ATP synthase subunit epsilon [K02114]
  atpB (KFZ58_16695): F0F1 ATP synthase subunit A [K02108]
  atpF (KFZ58_16685): F0F1 ATP synthase subunit B [K02109]
  atpE (KFZ58_16690): F0F1 ATP synthase subunit C [K02110]
  KFZ58_05430: manganese-dependent inorganic pyrophosphatase [K15986; EC 3.6.1.1]
  ppaX (KFZ58_12945): pyrophosphatase PpaX [K06019; EC 3.6.1.1]
  KFZ58_14950: RNA degradosome polyphosphate kinase [K00937; EC 2.7.4.1]
  KFZ58_18130: NAD(P)/FAD-dependent oxidoreductase

This pathway is Oxidative phosphorylation - Virgibacillus salidurans.
KEGG pathway vik00190
Class: Metabolism > Energy metabolism

Modules complete in this genome:
  Cytochrome bc1 complex respiratory unit (M00151)
  Cytochrome c oxidase, prokaryotes (M00155)
